Gluconeogenesis in Nostoc punctiforme PCC 73102 ATCC 29133

Genome GCF_000020025.1 (Cyanobacteriota); 3 of 6 orthologous groups present.

- PpsA, Phosphoenolpyruvate synthase/pyruvate phosphate dikinase (COG0574; EC 2.7.9.1;EC 2.7.9.2): NPUN_RS00100 (WP_012406849.1, 826 aa), NPUN_RS06680 (WP_012408046.1, 971 aa), NPUN_RS31330 (WP_012412392.1, 786 aa)
  pyruvate + phosphate + ATP = phosphoenolpyruvate + AMP + diphosphate + H(+); pyruvate + ATP + H2O = phosphoenolpyruvate + AMP + phosphate + 2 H(+)
- Fbp, Fructose-1,6-bisphosphatase (COG0158; EC 3.1.3.11): NPUN_RS20300 (WP_012410369.1, 349 aa)
  beta-D-fructose 1,6-bisphosphate + H2O = beta-D-fructose 6-phosphate + phosphate
- SuhB, Archaeal fructose-1,6-bisphosphatase (COG0483; EC 3.1.3.11): NPUN_RS05900 (WP_012407906.1, 270 aa), NPUN_RS22840 (WP_012410848.1, 268 aa), NPUN_RS32105 (WP_012412535.1, 289 aa)
  beta-D-fructose 1,6-bisphosphate + H2O = beta-D-fructose 6-phosphate + phosphate
Not found in this genome: PckA (COG1866), PckG (COG1274), FbpC (COG3855)
